# Zfp984
Organism: Mus musculus (translated from human by orthology)
Evidence: text mining, prediction, high-throughput screens or automatic expansion of pathway diagrams; not curated as such by hand
Identifier: A2A7A2

Text-mined or predicted regulation:
1. Transcription factors without a cited paper, each regulates transcription of Zfp984: Cebpa [PAZAR, DoRothEA confidence D]